A KEGG organism pathway
Organism: Agrobacterium fabrum (Prokaryotes > Bacteria > Alphaproteobacteria > Agrobacterium)
Projected from a reference pathway through KEGG orthologs, so not all of it need apply to this organism.

Genes:
- mutS (Atu0345): DNA mismatch repair protein, MutS family [K03555]
- mutL (Atu0699): DNA mismatch repair protein MutL [K03572]
- pcrA (Atu2057): DNA helicase II [K03657; EC 5.6.2.4]
- uvrD (Atu4619): ATP-dependent DNA helicase [K03657; EC 5.6.2.4]
- xseA (Atu0269): exodeoxyribonuclease VII large subunit [K03601; EC 3.1.11.6]
- xseB (Atu0747): exodeoxyribonuclease small subunit [K03602; EC 3.1.11.6]
- recJ (Atu1586): single-stranded-DNA-specific exonuclease [K07462; EC 3.1.-.-]
- ssb (Atu1512): single-strand DNA binding protein [K03111]
- dnaE (Atu1292): DNA polymerase III, alpha chain [K02337; EC 2.7.7.7]
- dnaN (Atu0301): DNA polymerase III, beta chain [K02338; EC 2.7.7.7]
- Atu0096: DNA polymerase III [K02343; EC 2.7.7.7]
- Atu2750: conserved hypothetical protein [K02340; EC 2.7.7.7]
- holB (Atu1497): DNA polymerase III, delta prime subunit [K02341; EC 2.7.7.7]
- dnaQ (Atu0005): DNA polymerase III, epsilon chain [K02342; EC 2.7.7.7]
- Atu2077: DNA polymerase III [K02342; EC 2.7.7.7]
- Atu3090: polymerase epsilon subunit [K02342; EC 2.7.7.7]
- holC (Atu1111): DNA polymerase III subunit chi [K02339; EC 2.7.7.7]
- Atu2082: DNA ligase [K01972; EC 6.5.1.2]
- Atu0840: ATP-dependent DNA ligase [K10747; EC 6.5.1.1, 6.5.1.6, 6.5.1.7]

Name of this pathway: Mismatch repair - Agrobacterium fabrum
KEGG pathway atu03430
Class: Genetic Information Processing > Replication and repair

DNA mismatch repair (MMR) is a highly conserved biological pathway that plays a key role in maintaining genomic stability. MMR corrects DNA mismatches generated during DNA replication, thereby preventing mutations from becoming permanent in dividing cells. MMR also suppresses homologous recombination and was recently shown to play a role in DNA damage signaling. Defects in MMR are associated with genome-wide instability, predisposition to certain types of cancer including HNPCC, resistance to certain chemotherapeutic agents, and abnormalities in meiosis and sterility in mammalian systems. The Escherichia coli MMR pathway has been extensively studied and is well characterized. In E. coli, the mismatch-activated MutS-MutL-ATP complex licenses MutH to incise the nearest unmethylated GATC sequence. UvrD and an exonuclease generate a gap. This gap is filled by pol III and DNA ligase. The GATC sites are then methylated by Dam. Several human MMR proteins have been identified based on their homology to E. coli MMR proteins. These include human homologs of MutS and MutL. Although E. coli MutS and MutL proteins are homodimers, human MutS and MutL homologs are heterodimers. The role of hemimethylated dGATC sites as a signal for strand discrimination is not conserved from E. coli to human. Human MMR is presumed to be nick-directed in vivo, and is thought to discriminate daughter and template strands using a strand-specific nick.
